Organism: Rattus norvegicus (translated from human by orthology)
Evidence: text mining, prediction, high-throughput screens or automatic expansion of pathway diagrams; not curated as such by hand

Text-mined or predicted regulation:
- A0A0G2JSI8 regulates transcription of [this gene product] [HTRIdb, ReMap, DoRothEA confidence D; PMID 20610535]
- A6HC66 induces transcription of [this gene product] [ARACNe-GTEx, ExTRI, ReMap, DoRothEA confidence C; PMID 24100543]
- Bhlhe40 induces transcription of [this gene product] [ExTRI; PMID 24100543]
- Transcription factors without a cited paper, each regulates transcription of [this gene product]: A0A0G2JXN7, A0A8I5ZW83, A0A8I5ZY95, A0A8I6ADX8, A0A8I6GBK7, A6HTZ6, A6IHU9, A6JL60, A6K7B1, B0BMU5, Cebpb, Elf3, Erg, Etv4, Fli1, Fos, Fosl2, Foxm1, Foxo1, Foxp2, Gata6, Hnf1b, Jun, Maf, Mafb, Max, Mbd1, Myod1, Ncoa3, Nfic, Nme2, Nr1h2, Nr2f2, Nr3c1, Onecut1, Otx2, Pax6, Pou4f2, Runx2, Rxra, Smad1, Sox13, Sp4, Tcf12, Tcf7l2, Tead4, Twist1, Zfp1007l1, Zfp273l-ps1 [ReMap, DoRothEA confidence D]; A0A8I5ZMQ8, Foxa1, Gata2, Mitf, Spi1, Tal1, Tp53 [PAZAR, ReMap, DoRothEA confidence B]; A0A8I5ZMT2, A6HB98, Arnt, Foxp1, Rara, Runx1, Smad3, Stat5b [ARACNe-GTEx, ReMap, DoRothEA confidence C]; A6IXY6 [ENCODE-proximal]; Egr1, Hnf4a, Prdm14, Tfap2c [PAZAR, DoRothEA confidence D]; Ep300 [ENCODE-distal]; Ets1 [ARACNe-GTEx, PAZAR, DoRothEA confidence D]; Rela [JASPAR, ReMap, DoRothEA confidence C]

Target: Rbms1
Identifier: A0A8I5ZLN8